S-methyl-5'-thioadenosine degradation I

Organism: Musa balbisiana
Source: MbalbisianaCyc enzyme list, placed on PMN pathways by enzyme name (computationally predicted pathway/genome database)

Identifier: PWY-6754
Pathway class: S-methyl-5'-thioadenosine Degradation
Part of: L-methionine salvage cycle I (bacteria and plants); L-methionine salvage cycle II (plants)
Linked pathways: S-methyl-5'-thioadenosine -> spermine biosynthesis -> spermidine biosynthesis I
Evidence in the reference record: experimental
References: PMID 15557090

Summary (from the reference record of this pathway):
General Background S-methyl-5'-thioadenosine (MTA) is a side product in the biosynthesis of several important compounds. An important case is polyamine synthesis, where L-methionine is consumed through the utilization of S-adenosyl-L-methionine (SAM) in a reaction that releases MTA (see the pathway superpathway of polyamine biosynthesis II). MTA is a strong inhibitor of polyamine biosynthesis and transmethylation reactions, and its concentration needs to be tightly regulated. Another example is found in the pathogen Pseudomonas aeruginosa, where MTA is a by product in the synthesis of the autoinducer compounds PAI-1 and PAI-2 (see autoinducer AI-1 biosynthesis). To ensure that the pathways that produce MTA as a byproduct are not blocked, the organism must remove this compound. The most common way of achieving it is through the methionine salvage pathway, in which MTA is recycled through a series of reactions back to AMP and L-methionine. While the methionine salvage pathway is widely conserved, its initial steps, converting MTA to S-methyl-5-thio-α-D-ribose 1-phosphate, differ among microorganisms and plants (such as the bacteria Klebsiella pneumoniae [PMID 8694776] and Bacillus subtilis [PMID 12022921]), protozoans (such as Giardia intestinalis and Plasmodium falciparum [PMID 2854458]) and mammalian cells. The different routes employed by these organisms are described in the different pathways under S-methyl-5'-thioadenosine Degradation. About This Pathway This pathway is found mostly in bacteria and plants. In it MTA is degraded to S-methyl-5-thio-α-D-ribose 1-phosphate (MTRP) in two steps; MTA is initially cleaved to adenine and S-methyl-5-thio-D-ribose (MTR) by 5'-methylthioadenosine nucleosidase, followed by phosphorylation of MTR to MTRP by 5'-methylthioribose kinase.

Reactions in order:
1. S-methyl-5'-thioadenosine + H2O => 5-(methylsulfanyl)-D-ribose + adenine (EC 3.2.2.9, 3.2.2.16; METHYLTHIOADENOSINE-NUCLEOSIDASE-RXN)
   enzyme: 5'-methylthioadenosine nucleosidase, encoded by ITC1587_BCHRUN_RANDOM_G35668
2. ATP + 5-(methylsulfanyl)-D-ribose => H+ + ADP + S-methyl-5-thio-α-D-ribose 1-phosphate (EC 2.7.1.100; 5-METHYLTHIORIBOSE-KINASE-RXN)
   enzyme: MTR kinase, encoded by ITC1587_BCHR7_G19041, ITC1587_BCHR7_G19042

Genes (3): ITC1587_BCHRUN_RANDOM_G35668, ITC1587_BCHR7_G19041, ITC1587_BCHR7_G19042
